Organism: Fragaria vesca
Source: MapMan bin assignment (PLAZA 5.0)

Genes assigned to this bin (1):
- FvH4_5g17300

MapMan bin: Lipid metabolism > glycerolipid biosynthesis > phosphatidylcholine > phospho-base N-methyltransferase
Identifier: 5.2.5.1
Parent bin: Lipid metabolism > glycerolipid biosynthesis > phosphatidylcholine
